Tropane, piperidine and pyridine alkaloid biosynthesis - Hordeum vulgare subsp. vulgare (domesticated barley)
KEGG pathway hvg00960
Organism: Hordeum vulgare subsp. vulgare (domesticated barley) (Eukaryotes > Plants > Monocots > Grass family)
Derived from the reference map by orthology, which does not show that the pathway is active here.
Class: Metabolism > Biosynthesis of other secondary metabolites

[Reactions]
  Cadaverine => 5-Aminopentanal. Cadaverine + H2O + Oxygen <=> 5-Aminopentanal + Ammonia + Hydrogen peroxide (R06740, EC 1.4.3.21). Catalysed by primary-amine oxidase: 123403406, 123424564, 123426997, 123447059, 123449536.
  L-Phenylalanine <=> Phenylpyruvate. L-Phenylalanine + 2-Oxoglutarate <=> Phenylpyruvate + L-Glutamate (R00694, EC 2.6.1.1, 2.6.1.5, 2.6.1.9). Catalysed by aspartate aminotransferase, chloroplastic: 123402558; tyrosine aminotransferase: 123404479, 123406324, 123412409, 123448372; histidinol-phosphate aminotransferase: 123402579; aspartate aminotransferase, cytoplasmic: 123444459; aspartate aminotransferase, mitochondrial: 123401852, 123412692; bifunctional aspartate aminotransferase and glutamate/aspartate-prephenate aminotransferase: 123446456.
  N-Methylputrescine => 1-Methylpyrrolinium. N-Methylputrescine + Oxygen + H+ <=> 1-Methylpyrrolinium + Hydrogen peroxide + Ammonia (R04027, EC 1.4.3.21). Catalysed by primary-amine oxidase: 123403406, 123424564, 123426997, 123447059, 123449536.
